Organism: Keratinibaculum paraultunense KD-1, genome GCF_016767175.1 (Tissierellia); 6 of 9 orthologous groups of one pathway present.

- NadA, Quinolinate synthase (COG0379; EC 2.5.1.72): JL105_RS01685 (WP_132025350.1, 301 aa)
  iminosuccinate + dihydroxyacetone phosphate = quinolinate + phosphate + 2 H2O + H(+)
- NadC, Nicotinate-nucleotide pyrophosphorylase (COG0157; EC 2.4.2.19): JL105_RS01680 (WP_132025352.1, 276 aa)
  nicotinate beta-D-ribonucleotide + CO2 + diphosphate = quinolinate + 5-phospho-alpha-D-ribose 1-diphosphate + 2 H(+)
- PncB, Nicotinate phosphoribosyltransferase (COG1488; EC 6.3.4.21): JL105_RS00345 (WP_132027731.1, 491 aa)
  5-phospho-alpha-D-ribose 1-diphosphate + nicotinate + ATP + H2O = nicotinate beta-D-ribonucleotide + ADP + phosphate + diphosphate
- NadD, Nicotinate mononucleotide adenylyltransferase (COG1057; EC 2.7.7.18): JL105_RS03790 (WP_132025776.1, 202 aa)
  nicotinate beta-D-ribonucleotide + ATP + H(+) = deamido-NAD(+) + diphosphate
- NadE, NAD+ synthase (COG0171; EC 6.3.1.5): JL105_RS01595 (WP_132025382.1, 275 aa), JL105_RS04220 (WP_132025931.1, 242 aa)
  deamido-NAD(+) + NH4(+) + ATP = AMP + diphosphate + NAD(+) + H(+)
- PncC, Nicotinamide mononucleotide deamidase (COG1546; EC 3.5.1.42): JL105_RS05130 (WP_132027340.1, 406 aa)
  beta-nicotinamide D-ribonucleotide + H2O = nicotinate beta-D-ribonucleotide + NH4(+)
Not found in this genome: NadB (COG0029), NadR (COG1056), NadR3 (COG3172)

Pathway or system: NAD biosynthesis.
